Organism: Cenchrus purpureus
Source: MapMan bin assignment (PLAZA 5.0)

Genes assigned to this bin (7):
GWHGAORA003706, GWHGAORA004088, GWHGAORA031878, GWHGAORA032600, GWHGAORA038664, GWHGAORA043760, GWHGAORA044600

MapMan bin: Phytohormone action > abscisic acid > perception and signalling > receptor activities > cytoplasm-localized receptor complex > regulatory phosphatase component
Identifier: 11.1.2.1.1.2
Parent bin: Phytohormone action > abscisic acid > perception and signalling > receptor activities > cytoplasm-localized receptor complex
